Organism: Micromonospora olivasterospora. Proteins placed by automatic annotation (unreviewed entries).

Member: 7,8-didemethyl-8-hydroxy-5-deazariboflavin synthase (EC 4.3.1.32). Genes: JD77_03481 (A0A562ICH5)
  5-amino-5-(4-hydroxybenzyl)-6-(D-ribitylimino)-5,6-dihydrouracil + S-adenosyl-L-methionine = 7,8-didemethyl-8-hydroxy-5-deazariboflavin + 5'-deoxyadenosine + L-methionine + NH4(+) + H(+) [RHEA:55204]

Pathway: coenzyme F0 biosynthesis (cofactor biosynthesis) in Micromonospora olivasterospora.
